Cellular respiration > oxidative phosphorylation > cytochrome c > CCM cytochrome c maturation system (system I) > apocytochrome-heme assembly complex
Phyllostachys edulis, MapMan bin assignment (PLAZA 5.0)

Identifier: 2.4.4.2.3
Parent bin: Cellular respiration > oxidative phosphorylation > cytochrome c > CCM cytochrome c maturation system (system I)
Child terms with annotated genes: Cellular respiration > oxidative phosphorylation > cytochrome c > CCM cytochrome c maturation system (system I) > apocytochrome-heme assembly complex > component CcmH (1)

Cellular respiration > oxidative phosphorylation > cytochrome c > CCM cytochrome c maturation system (system I) > apocytochrome-heme assembly complex > component CcmH (1):
- PH02Gene10331
